Propanoate metabolism - Mesoplasma tabanidae
KEGG pathway mtab00640
Organism: Mesoplasma tabanidae (Prokaryotes > Bacteria > Mycoplasmatota > Mesoplasma)
Genes are placed on KEGG's reference pathway by orthology. The organism may not use every step.
Class: Metabolism > Carbohydrate metabolism

[Reactions]
* Propanoyl phosphate <=> Propanoyl-CoA. Propanoyl-CoA + Orthophosphate <=> Propanoyl phosphate + CoA (R00921, EC 2.3.1.8). Catalysed by phosphate acetyltransferase: eutD (MTABA_v1c00410).
* Enzyme N6-(dihydrolipoyl)lysine => Enzyme N6-(lipoyl)lysine. Enzyme N6-(dihydrolipoyl)lysine + NAD+ <=> Enzyme N6-(lipoyl)lysine + NADH + H+ (R07618, EC 1.8.1.4). Catalysed by dihydrolipoyl dehydrogenase: pdhD (MTABA_v1c00400).
* Propanoate <=> Propanoyl phosphate. ATP + Propanoate <=> ADP + Propanoyl phosphate (R01353, EC 2.7.2.1). Catalysed by acetate kinase: ackA (MTABA_v1c00420).
* 2-Hydroxybutanoic acid <=> 2-Oxobutanoate. 2-Hydroxybutanoic acid + NAD+ <=> 2-Oxobutanoate + NADH + H+ (R01000, EC 1.1.1.27). Catalysed by L-lactate dehydrogenase: ldh (MTABA_v1c06450).
